CAPRIN2
Organism: Homo sapiens
Evidence: text mining, prediction, high-throughput screens or automatic expansion of pathway diagrams; not curated as such by hand
Identifier: Q6IMN6
Protein name: Caprin-2

Text-mined or predicted regulation:
- Transcription factors without a cited paper, each regulates transcription of CAPRIN2: CEBPA, CTCF, E2F4, EGR1, ETS1, FOXA1, GATA2, HNF4A, MITF, STAT1 [PAZAR, DoRothEA confidence D]; TFAP2C [HOCOMOCO, PAZAR, DoRothEA confidence C]

Intercellular roles and location: intracellular, transmembrane
SIGNOR pathways: Oxytocin signaling
SignaLink pathways: WNT